# Pentose and glucuronate interconversions - Colius striatus (speckled mousebird)
KEGG pathway csti00040
Organism: Colius striatus (speckled mousebird) (Eukaryotes > Animals > Birds > other Telluraves)
Derived from the reference map by orthology, which does not show that the pathway is active here.
Class: Metabolism > Carbohydrate metabolism

[Glucuronate pathway (uronate pathway) (module M00014, complete in this genome)]
1) UDP-glucose <=> UDP-glucuronate. UDP-glucose + H2O + 2 NAD+ <=> UDP-glucuronate + 2 NADH + 2 H+ (R00286, EC 1.1.1.22). Catalysed by UDPglucose 6-dehydrogenase: UGDH (104550407).
2) UDP-glucuronate <=> beta-D-Glucuronoside. UDP-glucuronate + ROH <=> UDP + beta-D-Glucuronoside (R01383, EC 2.4.1.17). Catalysed by glucuronosyltransferase: 104557476, 104561537, 104561538, 104561540.
3) beta-D-Glucuronoside => D-Glucuronate. H2O + beta-D-Glucuronoside <=> D-Glucuronate + Alcohol (R01478, EC 3.2.1.31). Catalysed by klotho: KL (104555185).
4) D-Glucuronate <=> L-Gulonate. L-Gulonate + NADP+ <=> D-Glucuronate + NADPH + H+ (R01481, EC 1.1.1.2). Catalysed by alcohol dehydrogenase (NADP+): AKR1A1 (104558928).
5) L-Gulonate <=> 3-Dehydro-L-gulonate. L-Gulonate + NAD+ <=> 3-Dehydro-L-gulonate + NADH + H+ (R02640, EC 1.1.1.45). Catalysed by L-gulonate 3-dehydrogenase: CRYL1 (104563835).
6) 3-Dehydro-L-gulonate <=> L-Xylulose. Reaction R01905. No gene is listed for this step.
7) L-Xylulose <=> Xylitol. Xylitol + NADP+ <=> L-Xylulose + NADPH + H+ (R01904, EC 1.1.1.10). Catalysed by L-xylulose reductase: DCXR (104554066).
8) Xylitol <=> D-Xylulose. Xylitol + NAD+ <=> D-Xylulose + NADH + H+ (R01896, EC 1.1.1.14). Catalysed by L-iditol 2-dehydrogenase: SORD (104554505).
9) D-Xylulose <=> D-Xylulose 5-phosphate. ATP + D-Xylulose <=> ADP + D-Xylulose 5-phosphate (R01639, EC 2.7.1.17). Catalysed by xylulokinase: XYLB (104561750).

[Further reactions]
D-Glucose 1-phosphate => UDP-glucose. UTP + D-Glucose 1-phosphate <=> Diphosphate + UDP-glucose (R00289, EC 2.7.7.9). Catalysed by UTP--glucose-1-phosphate uridylyltransferase: UGP2 (104563495).
Xylitol <=> D-Xylose. Xylitol + NADP+ <=> D-Xylose + NADPH + H+ (R01431, EC 1.1.1.21). Catalysed by aldehyde reductase: 104549638, 104549971.
D-Ribulose 5-phosphate <=> D-Xylulose 5-phosphate (R01529, EC 5.1.3.1). Catalysed by ribulose-phosphate 3-epimerase: RPE (104551774).
D-Ribulose <=> D-Ribulose 5-phosphate. ATP + D-Ribulose <=> ADP + D-Ribulose 5-phosphate (R01526, EC 2.7.1.47). Catalysed by D-ribulokinase: FGGY (104558050).
L-Arabitol <=> L-Arabinose. L-Arabitol + NAD+ <=> L-Arabinose + NADH + H+ (R01758, EC 1.1.1.21). Catalysed by aldehyde reductase: 104549638, 104549971.
L-Arabitol <=> L-Arabinose. L-Arabitol + NADP+ <=> L-Arabinose + NADPH + H+ (R01759, EC 1.1.1.21). Catalysed by aldehyde reductase: 104549638, 104549971.

[Modules complete in this genome]
Glucuronate pathway (uronate pathway) (M00014)
